Organism: Mus musculus (translated from human by orthology)
Evidence: text mining, prediction, high-throughput screens or automatic expansion of pathway diagrams; not curated as such by hand

Text-mined or predicted regulation:
1. Transcription factors without a cited paper, each regulates transcription of [this gene product]: Egr1, Fos [PAZAR, DoRothEA confidence D]; Mafk [ENCODE-proximal]

Target: Panx3
Identifier: Q8CEG0
Protein name: Pannexin-3